Spermidine biosynthesis in Paraburkholderia bannensis

Class: Amine and polyamine biosynthesis. Proteins placed by automatic annotation (unreviewed entries).

Sub-pathway: spermidine from putrescine
Step 1 of 1: spermidine synthase (EC 2.5.1.16). Genes: speE (F4827_002665, A0A7W9TWP9)
  S-adenosyl 3-(methylsulfanyl)propylamine + putrescine = S-methyl-5'-thioadenosine + spermidine + H(+) [RHEA:12721]
